Organism: Punica granatum
Source: MapMan bin assignment (PLAZA 5.0)

Genes assigned to this bin (4):
PGR083G1480, PGR083G1493, PGR102G0050, PGR142G1369

MapMan bin: RNA biosynthesis > transcriptional regulation > transcriptional repression > transcriptional repressor (TIE/SPL)
Identifier: 15.5.51.4
Parent bin: RNA biosynthesis > transcriptional regulation > transcriptional repression
